# Protein modification > phosphorylation > protein serine/threonine phosphatase superfamily > PPP Fe-Zn-dependent phosphatase families > PP2A-class  phosphatase complexes > regulatory component B

Organism: Quercus lobata
Source: MapMan bin assignment (PLAZA 5.0)

Genes assigned to this bin (5):
QL05p015510, QL05p015495, LOC115963361, QL05p016114, LOC115971441

Identifier: 18.4.25.1.2.2
Parent bin: Protein modification > phosphorylation > protein serine/threonine phosphatase superfamily > PPP Fe-Zn-dependent phosphatase families > PP2A-class  phosphatase complexes
